A KEGG organism pathway
Organism: Betaproteobacteria bacterium GR16-43 (Prokaryotes > Bacteria > Betaproteobacteria > unclassified Betaproteobacteria)
The steps and any description are KEGG's general ones. This genome's genes are matched to them by orthology.

Reaction sequence 1
1) D-Glucose 1-phosphate => dTDP-glucose. dTTP + D-Glucose 1-phosphate <=> Diphosphate + dTDP-glucose (R02328, EC 2.7.7.24). Catalysed by glucose-1-phosphate thymidylyltransferase: BWI17_04985.
2) dTDP-glucose => dTDP-4-oxo-6-deoxy-D-glucose. dTDP-glucose <=> dTDP-4-oxo-6-deoxy-D-glucose + H2O (R06513, EC 4.2.1.46). Catalysed by dTDP-glucose 4,6-dehydratase: BWI17_04990.
3) dTDP-4-oxo-6-deoxy-D-glucose <=> dTDP-4-dehydro-beta-L-rhamnose (R06514, EC 5.1.3.13). Catalysed by dTDP-4-dehydrorhamnose 3,5-epimerase: BWI17_04980.
4) dTDP-4-dehydro-beta-L-rhamnose => dTDP-L-rhamnose. dTDP-L-rhamnose + NADP+ <=> dTDP-4-dehydro-beta-L-rhamnose + NADPH + H+ (R02777, EC 1.1.1.133). Catalysed by dTDP-4-dehydrorhamnose reductase: BWI17_04975.

Name of this pathway: Polyketide sugar unit biosynthesis - Betaproteobacteria bacterium GR16-43
KEGG pathway beba00523
Class: Metabolism > Metabolism of terpenoids and polyketides

Modules complete in this genome
dTDP-L-Rha biosynthesis, Glc-1P => dTDP-L-Rha (M00793)
